Organism: Sphingomonas glacialis. Proteins placed by automatic annotation (unreviewed entries).

Sub-pathway: 3,4-dihydroxybenzoate from 3-dehydroquinate
Step 2 of 2: 3-dehydroshikimate dehydratase (EC 4.2.1.118). Genes: EAH76_03915 (A0A502FWX3)
  3-dehydroshikimate = 3,4-dihydroxybenzoate + H2O [RHEA:24848]

Pathway: 3,4-dihydroxybenzoate biosynthesis (aromatic compound metabolism) in Sphingomonas glacialis.
